Organism: Dioscorea dumetorum
Source: MapMan bin assignment (PLAZA 5.0)

Genes assigned to this bin (2):
- DDU108G0002
- DDU509G0062

MapMan bin: RNA biosynthesis > RNA polymerase II-dependent transcription > RNA polymerase-II assembly and nuclear import > nuclear import factor (GPN3)
Identifier: 15.3.1.5
Parent bin: RNA biosynthesis > RNA polymerase II-dependent transcription > RNA polymerase-II assembly and nuclear import
